# Nitrogen metabolism - Bradyrhizobium oligotrophicum
KEGG pathway aol00910
Organism: Bradyrhizobium oligotrophicum (Prokaryotes > Bacteria > Alphaproteobacteria > Bradyrhizobium)
Projected from a reference pathway through KEGG orthologs, so not all of it need apply to this organism.
Class: Metabolism > Energy metabolism

The biological process of the nitrogen cycle is a complex interplay among different microorganisms catalyzing different reactions, where nitrogen is found in various oxidation states ranging from +5 in nitrate to -3 in ammonia. The core nitrogen cycle involves four reduction pathways and two oxidation pathways. Nitrogen fixation is the process of reducing atmospheric molecular nitrogen to ammonia, a biologically useful reduced form incorporated into amino acids and other vital compounds. The ability of fixing atmospheric nitrogen by the nitrogenase enzyme complex is present in restricted prokaryotes (diazotrophs). The other reduction pathways are assimilatory nitrate reduction and dissimilatory nitrate reduction both for conversion to ammonia, and denitrification. Denitrification is a respiration in which nitrate or nitrite is reduced as a terminal electron acceptor under low oxygen or anoxic conditions, producing gaseous nitrogen compounds (N2, NO and N2O) to the atmosphere. The two oxidation pathways are nitrification and anaerobic ammonium oxidation (anammox). Nitrification is the oxidation of ammonia (NH3) with oxygen into nitrite followed by the oxidation of nitrite into nitrate. The first step is performed by ammonia-oxidizing microorganisms (e.g., Nitrosomonas and Nitrosococcus) and the second step by nitrite-oxidizing microorganisms (e.g., Nitrobacter). Anammox is a biochemical process of oxidizing ammonium (NH4+) into dinitrogen gas (N2) using nitrite as an electron acceptor. It occurs in the anammoxosome, a membrane bound compartment inside the cytoplasm, of anammox bacteria (e.g., Planctomycetes).

[Denitrification, nitrate => nitrogen (module M00529, complete in this genome)]
Step 1: Nitrate <=> Nitrite. Nitrite + Acceptor + H2O <=> Nitrate + Reduced acceptor (R00798, EC 1.7.99.-). Catalysed by assimilatory nitrate reductase catalytic subunit: S58_51370; nitrate reductase (cytochrome): napD (S58_60900); nitrate reductase (cytochrome), electron transfer subunit: napB (S58_60910).
  Alternative to step 1: Nitrate => Nitrite. 2 Ferrocytochrome + Nitrate <=> 2 Ferricytochrome + Nitrite + H2O (R03071, EC 1.9.6.1). Catalysed by nitrate reductase (cytochrome): napD.
Step 2: Nitrite => Nitric oxide. Nitric oxide + H2O + Ferricytochrome c <=> Nitrite + Ferrocytochrome c + H+ (R00783, EC 1.7.2.1). Catalysed by nitrite reductase (NO-forming): nirK (S58_13390); nitrite reductase (NO-forming) / hydroxylamine reductase: S58_68210. Alternatively: Nitric oxide + H2O + Oxidized azurin <=> Nitrite + Reduced azurin + H+ (R00785, EC 1.7.2.1). Catalysed by nitrite reductase (NO-forming): nirK; nitrite reductase (NO-forming) / hydroxylamine reductase: S58_68210.
Step 3: Nitric oxide => Nitrous oxide. 2 Nitric oxide + 2 Ferrocytochrome c + 2 H+ <=> Nitrous oxide + 2 Ferricytochrome c + H2O (R00294, EC 1.7.2.5). Catalysed by nitric oxide reductase subunit C: S58_57720; nitric oxide reductase subunit B: S58_57710.
Step 4: Nitrous oxide => Nitrogen. Nitrogen + 2 Ferricytochrome c + H2O <=> Nitrous oxide + 2 Ferrocytochrome c + 2 H+ (R02804, EC 1.7.2.4). Catalysed by nitrous-oxide reductase: nosZ (S58_64860).

[Assimilatory nitrate reduction, nitrate => ammonia (module M00531, complete in this genome)]
Step 1: Nitrate <=> Nitrite. Reaction R00798 (S58_51370, napD, napB), as in step 1 of module M00529.
Step 2: Nitrite => Ammonia. Ammonia + 2 H2O + 6 Oxidized ferredoxin <=> Nitrite + 6 Reduced ferredoxin + 6 H+ (R00790, EC 1.7.7.1). Catalysed by ferredoxin-nitrite reductase: S58_38390. Alternatively: Ammonia + 3 NAD+ + 2 H2O <=> Nitrite + 3 NADH + 3 H+ (R00787, EC 1.7.1.4). Catalysed by nitrite reductase [NAD(P)H] large subunit: S58_51380. Alternatively: Ammonia + 3 NADP+ + 2 H2O <=> Nitrite + 3 NADPH + 3 H+ (R00789, EC 1.7.1.4). Catalysed by nitrite reductase [NAD(P)H] large subunit: S58_51380.

[Further reactions]
  Nitrogen => Ammonia. 16 ATP + Nitrogen + 8 Reduced ferredoxin + 8 H+ + 16 H2O <=> 16 Orthophosphate + 16 ADP + 8 Oxidized ferredoxin + 2 Ammonia + Hydrogen (R05185, EC 1.18.6.1). Catalysed by nitrogenase molybdenum-iron protein alpha chain: nifD (S58_22670); nitrogenase iron protein NifH: S58_22660, S58_23100; nitrogenase molybdenum-iron protein beta chain: nifK (S58_22680).
  Ammonia => L-Glutamine. ATP + L-Glutamate + Ammonia <=> ADP + Orthophosphate + L-Glutamine (R00253, EC 6.3.1.2). Catalysed by glutamine synthetase: S58_08000, S58_33860, S58_40990.
  L-Glutamate <=> Ammonia. L-Glutamate + NAD+ + H2O <=> 2-Oxoglutarate + Ammonia + NADH + H+ (R00243, EC 1.4.1.3). Catalysed by glutamate dehydrogenase (NAD(P)+): S58_51180.
  L-Glutamate <=> Ammonia. L-Glutamate + NADP+ + H2O <=> 2-Oxoglutarate + Ammonia + NADPH + H+ (R00248, EC 1.4.1.13, 1.4.1.3). Catalysed by glutamate dehydrogenase (NAD(P)+): S58_51180; glutamate synthase (NADPH) large chain: S58_64110; glutamate synthase (NADPH) small chain: S58_64120.
  L-Glutamine => L-Glutamate. 2 L-Glutamate + NADP+ <=> L-Glutamine + 2-Oxoglutarate + NADPH + H+ (R00114, EC 1.4.1.13). Catalysed by glutamate synthase (NADPH) large chain: S58_64110; glutamate synthase (NADPH) small chain: S58_64120.
  CO2 => HCO3-. HCO3- + H+ <=> CO2 + H2O (R10092, EC 4.2.1.1). Catalysed by carbonic anhydrase: S58_03680; carbonic anhydrase: S58_07070.
  HCO3- + Cyanate => Carbamate. Cyanate + H+ + HCO3- <=> CO2 + Carbamate (R03546, EC 4.2.1.104). Catalysed by cyanate lyase: S58_48450.
  Hydroxylamine => Ammonia. Ammonia + NAD+ + H2O <=> Hydroxylamine + NADH + H+ (R00143, EC 1.7.99.1). Catalysed by nitrite reductase (NO-forming) / hydroxylamine reductase: S58_68210.
  2-Nitropropane => Nitrite. Ethylnitronate + Oxygen + Reduced FMN <=> Acetaldehyde + Nitrite + FMN + H2O (R00025, EC 1.13.12.16). Catalysed by nitronate monooxygenase: S58_10310, S58_10440, S58_21420, S58_32500, S58_32510.
  Formamide => Ammonia + Formate. Formamide + H2O <=> Formate + Ammonia (R00524, EC 3.5.1.49). Catalysed by formamidase: S58_05840, S58_72510.
  Nitrile => Ammonia. Nitrile + 2 H2O <=> Carboxylate + Ammonia (R00540, EC 3.5.5.1). Catalysed by nitrilase: S58_31930.

[Other genes on the map]
  S58_42130: major facilitator superfamily protein [K02575]
  S58_48460: putative nitrate ABC transporter ATP-binding protein [K15578; EC 7.3.2.4]
  S58_48470: nitrate ABC transporter permease [K15577]
  S58_48480: putative nitrate ABC transporter substrate-binding protein [K15576]
  S58_51400: nitrate transport protein [K15578; EC 7.3.2.4]
  S58_51410: nitrate transport permease protein [K15577]
  S58_51420: nitrate ABC transporter substrate-binding protein [K15576]

[Compounds on the reference map, across all species]
Oxygen; CO2; Ammonia; L-Glutamate; Formate; L-Glutamine; Nitrite; Carbamoyl phosphate; Hydroxylamine; Nitrate; HCO3-; Formamide; Nitric oxide; Nitrogen; Nitrile; Nitrous oxide; Cyanate; Carbamate; Hydrazine; Nitroalkane

[Modules complete in this genome]
  Denitrification, nitrate => nitrogen (M00529)
  Assimilatory nitrate reduction, nitrate => ammonia (M00531)
  Nitrogen fixation, nitrogen => ammonia (M00175)

[Related pathways]
  Arginine biosynthesis; Alanine, aspartate and glutamate metabolism; Cyanoamino acid metabolism; Glyoxylate and dicarboxylate metabolism; Methane metabolism; Other carbon fixation pathways
